Organism: Solanum lycopersicum
Source: MapMan bin assignment (MapMan store resource 539)

Genes assigned to this bin (1):
- Solyc02g085020

MapMan bin: Secondary metabolism > phenolics > flavonoid biosynthesis > anthocyanidins > dihydroflavonol 4-reductase
Identifier: 9.2.2.10.1
Parent bin: Secondary metabolism > phenolics > flavonoid biosynthesis > anthocyanidins
